lipoate biosynthesis and incorporation I

Organism: Miscanthus sinensis
Source: MsinensisCyc enzyme list, placed on PMN pathways by enzyme name (computationally predicted pathway/genome database)

Reaction steps:
1. an octanoyl-[acp] + a [lipoyl-carrier protein]-L-lysine => a [lipoyl-carrier protein] N6-octanoyl-L-lysine + a soluble [acyl-carrier protein] + H+ (EC 2.3.1.181; RXN0-947)
   enzyme: octanoyl transferase, encoded by Misin15G162900, Misin02G360800, Misin01G370400, Misin14G144000
2. 2 S-adenosyl-L-methionine + a [lipoyl-carrier protein] N6-octanoyl-L-lysine + an [Fe-S] cluster scaffold protein carrying a [4Fe-4S]+2 cluster + 6 H+ + 2 reduced ferredoxin [iron-sulfur] cluster => a [lipoyl-carrier protein]-N6-[(R)-dihydrolipoyl]-L-lysine + 2 5'-deoxyadenosine + 2 L-methionine + an [Fe-S] cluster scaffold protein + 2 S2- + 4 Fe2+ + 2 oxidized ferredoxin [iron-sulfur] cluster (EC 2.8.1.8; RXN0-949)
   enzyme: lipoyl synthase, encoded by Misin16G196900, Misin06G275800, Misin05G284700, Misin12G103000, Misin17G197800, Misin11G104200

Genes (10): Misin15G162900, Misin02G360800, Misin01G370400, Misin14G144000, Misin16G196900, Misin06G275800, Misin05G284700, Misin12G103000, Misin17G197800, Misin11G104200

Identifier: PWY0-501
Pathway class: Lipoate Biosynthesis and Salvage
Linked pathways: an octanoyl-[acp] -> palmitate biosynthesis II (bacteria and plants); an octanoyl-[acp] -> palmitate biosynthesis II (bacteria and plants)
Evidence in the reference record: experimental

Summary (from the reference record of this pathway):
In Arabidopsis, elements of the pathway for lipoate biosynthesis appear to be present in both chloroplasts and mitochondria [PMID 12062419]. Lipoate synthase is found in both of these organelles [PMID 9808738, 12062419]. There is also evidence that octanoyl-ACP is produced in spinach [PMID 1988450] and pea [PMID 10671542].
